Organism: Cucumis sativus L.
Source: MapMan bin assignment (PLAZA 5.0)

Phospholipid transverse translocation (14):
CsaV3_1G006380, CsaV3_1G006390, CsaV3_2G010880, CsaV3_3G018000, CsaV3_4G004510, CsaV3_4G027210, CsaV3_5G032080, CsaV3_5G033790, CsaV3_6G004500, CsaV3_6G004510, CsaV3_6G013450, CsaV3_6G051940, CsaV3_7G005820, CsaV3_7G034680

TGD importer complex (3):
CsaV3_1G044650, CsaV3_6G003160, CsaV3_7G002030

Cofactor (1):
CsaV3_6G000270

Cofactor (1):
CsaV3_4G034890

Long-chain acyl-CoA synthetase (2):
CsaV3_4G028240, CsaV3_7G002420

MapMan bin: Lipid metabolism > lipid trafficking > endoplasmic reticulum-plastid lipid transfer
Identifier: 5.8.2
Parent bin: Lipid metabolism > lipid trafficking
Child terms with annotated genes: Lipid metabolism > lipid trafficking > endoplasmic reticulum-plastid lipid transfer > phospholipid transverse translocation (14); Lipid metabolism > lipid trafficking > endoplasmic reticulum-plastid lipid transfer > TGD lipid importer complex (3); Lipid metabolism > lipid trafficking > endoplasmic reticulum-plastid lipid transfer > lipid trafficking cofactor (TGD4) (1); Lipid metabolism > lipid trafficking > endoplasmic reticulum-plastid lipid transfer > lipid trafficking cofactor (TGD5) (1); Lipid metabolism > lipid trafficking > endoplasmic reticulum-plastid lipid transfer > long-chain acyl-CoA synthetase (LACS9) (2)
